# Methane metabolism - Spirosoma linguale
KEGG pathway sli00680
Organism: Spirosoma linguale (Prokaryotes > Bacteria > Bacteroidota > Spirosoma)
Projected from a reference pathway through KEGG orthologs, so not all of it need apply to this organism.
Class: Metabolism > Energy metabolism

Methane is metabolized principally by methanotrophs and methanogens in the global carbon cycle. Methanotrophs consume methane as the only source of carbon, while methanogens produce methane as a metabolic byproduct. Methylotrophs, which are microorganisms that can obtain energy for growth by oxidizing one-carbon compounds, such as methanol and methane, are situated between methanotrophs and methanogens. Methanogens can obtain energy for growth by converting a limited number of substrates to methane under anaerobic conditions. Three types of methanogenic pathways are known: CO2 to methane, methanol to methane, and acetate to methane. Methanogens use 2-mercaptoethanesulfonate (CoM; coenzyme M) as the terminal methyl carrier in methanogenesis and have four enzymes for CoM biosynthesis. Coenzyme B-Coenzyme M heterodisulfide reductase (Hdr), requiring for the final reaction steps of methanogenic pathway, is divided into two types: cytoplasmic HdrABC in most methanogens and membrane-bound HdrED in Methanosarcina species. In methanotrophs and methyltrophs methane is oxidized to form formaldehyde, which is at the diverging point for further oxidation to CO2 for energy source and assimilation for biosynthesis. There are three pathways that convert formaldehyde to C2 or C3 compounds: serine pathway, ribulose monophosphate pathway, and xylulose monophosphate pathway. The first two pathways are found in prokaryotes and the third is found in yeast. As a special case of methylotrophs, various amines can be used as carbon sources in trimethylamine metabolism.

Coenzyme M biosynthesis (module M00358, partly present):
Step 1: Phosphoenolpyruvate => (2R)-O-Phospho-3-sulfolactate. (2R)-O-Phospho-3-sulfolactate <=> Sulfite + Phosphoenolpyruvate (R07476, EC 4.4.1.19). Catalysed by phosphosulfolactate synthase: Slin_0707.
Step 2: (2R)-O-Phospho-3-sulfolactate => (2R)-3-Sulfolactate. (2R)-O-Phospho-3-sulfolactate + H2O <=> (2R)-3-Sulfolactate + Orthophosphate (R05789, EC 3.1.3.71). Catalysed by 2-phosphosulfolactate phosphatase: Slin_4415.
Step 3: (2R)-3-Sulfolactate => 3-Sulfopyruvate. (2R)-3-Sulfolactate + NAD+ <=> 3-Sulfopyruvate + NADH + H+ (R07136, EC 1.1.1.37). Catalysed by malate dehydrogenase: Slin_4496.
Step 4: 3-Sulfopyruvate => Sulfoacetaldehyde. Reaction R05774. No gene is listed for this step.
Step 5: Sulfoacetaldehyde => Coenzyme M. Reaction R09153. No gene is listed for this step.

Serine biosynthesis, glycerate-3P => serine (module M00020, partly present):
Step 1: 3-Phospho-D-glycerate => 3-Phosphonooxypyruvate. 3-Phospho-D-glycerate + NAD+ <=> 3-Phosphonooxypyruvate + NADH + H+ (R01513, EC 1.1.1.95). Catalysed by D-3-phosphoglycerate dehydrogenase / 2-oxoglutarate reductase: Slin_0324, Slin_1074.
Step 2: 3-Phosphonooxypyruvate => O-Phospho-L-serine. O-Phospho-L-serine + 2-Oxoglutarate <=> 3-Phosphonooxypyruvate + L-Glutamate (R04173, EC 2.6.1.52). Catalysed by phosphoserine aminotransferase: Slin_2434.
Step 3: O-Phospho-L-serine => L-Serine. Reaction R00582. No gene is listed for this step.

Formaldehyde assimilation, xylulose monophosphate pathway (module M00344, partly present):
Step 1: Formaldehyde => Glycerone. Reaction R01440. No gene is listed for this step.
Step 2: Glycerone => Glycerone phosphate. Reaction R01011. No gene is listed for this step.
Step 3: Glycerone phosphate <=> D-Fructose 1,6-bisphosphate. D-Fructose 1,6-bisphosphate <=> Glycerone phosphate + D-Glyceraldehyde 3-phosphate (R01068, EC 4.1.2.13). Catalysed by fructose-bisphosphate aldolase, class II: Slin_0254.
Step 4: D-Fructose 1,6-bisphosphate => D-Fructose 6-phosphate. D-Fructose 1,6-bisphosphate + H2O <=> D-Fructose 6-phosphate + Orthophosphate (R00762, EC 3.1.3.11). Catalysed by fructose-1,6-bisphosphatase I: Slin_1243.

Further reactions:
- Glycine => L-Serine. 5,10-Methylenetetrahydrofolate + Glycine + H2O <=> Tetrahydrofolate + L-Serine (R00945, EC 2.1.2.1). Catalysed by glycine hydroxymethyltransferase: Slin_4970.
- Hydroxypyruvate => D-Glycerate. D-Glycerate + NAD+ <=> Hydroxypyruvate + NADH + H+ (R01388, EC 1.1.1.29). Catalysed by glycerate dehydrogenase: Slin_4694.
- 2-Phospho-D-glycerate <=> Phosphoenolpyruvate. 2-Phospho-D-glycerate <=> Phosphoenolpyruvate + H2O (R00658, EC 4.2.1.11). Catalysed by enolase 1/2/3: Slin_5032, Slin_6967.
- Oxaloacetate => (S)-Malate. (S)-Malate + NAD+ <=> Oxaloacetate + NADH + H+ (R00342, EC 1.1.1.37). Catalysed by malate dehydrogenase: Slin_4496.
- Acetate <=> Acetyl-CoA. ATP + Acetate + CoA <=> AMP + Diphosphate + Acetyl-CoA (R00235, EC 6.2.1.1). Catalysed by acetyl-CoA synthetase: Slin_2042, Slin_2894.
- D-Fructose 6-phosphate => D-Fructose 1,6-bisphosphate. ATP + D-Fructose 6-phosphate <=> ADP + D-Fructose 1,6-bisphosphate (R00756, EC 2.7.1.11). Catalysed by 6-phosphofructokinase 1: Slin_4275; 6-phosphofructokinase 2: Slin_3541.
- L-Serine => 5,10-Methylenetetrahydromethanopterin. L-Serine + 5,6,7,8-Tetrahydromethanopterin <=> 5,10-Methylenetetrahydromethanopterin + Glycine + H2O (R09099, EC 2.1.2.1). Catalysed by glycine hydroxymethyltransferase: Slin_4970.
- 2-Phospho-D-glycerate <=> 3-Phospho-D-glycerate (R01518, EC 5.4.2.11, 5.4.2.12). Catalysed by 2,3-bisphosphoglycerate-dependent phosphoglycerate mutase: Slin_0578; 2,3-bisphosphoglycerate-independent phosphoglycerate mutase: Slin_5029.
- Formaldehyde => Formate. Formaldehyde + NAD+ + H2O <=> Formate + NADH + H+ (R00604, EC 1.2.1.46). Catalysed by glutathione-independent formaldehyde dehydrogenase: Slin_4601.
- S-(Hydroxymethyl)glutathione => S-Formylglutathione. S-(Hydroxymethyl)glutathione + NAD+ <=> S-Formylglutathione + NADH + H+ (R06983, EC 1.1.1.284). Catalysed by S-(hydroxymethyl)glutathione dehydrogenase / alcohol dehydrogenase: Slin_4200.
